A KEGG organism pathway
Organism: Faecalibacterium prausnitzii SL3/3 (Prokaryotes > Bacteria > Clostridia > Faecalibacterium)
The steps and any description are KEGG's general ones. This genome's genes are matched to them by orthology.

Reaction sequence 1 (genes listed for only part of it)
1) Malonyl-[acyl-carrier protein] => Malonyl-[acp] methyl ester. Reaction R09543. No gene is listed for this step.
2) Malonyl-[acp] methyl ester => 3-Ketoglutaryl-[acp] methyl ester. Malonyl-[acp] methyl ester + Malonyl-[acyl-carrier protein] <=> 3-Ketoglutaryl-[acp] methyl ester + CO2 + Acyl-carrier protein (R10115, EC 2.3.1.179). Catalysed by 3-oxoacyl-[acyl-carrier-protein] synthase II: FPR_14900.
3) 3-Ketoglutaryl-[acp] methyl ester => 3-Hydroxyglutaryl-[acp] methyl ester. 3-Ketoglutaryl-[acp] methyl ester + NADPH + H+ <=> 3-Hydroxyglutaryl-[acp] methyl ester + NADP+ (R10116, EC 1.1.1.100). Catalysed by 3-oxoacyl-[acyl-carrier protein] reductase: FPR_14890.
4) 3-Hydroxyglutaryl-[acp] methyl ester => Enoylglutaryl-[acp] methyl ester. 3-Hydroxyglutaryl-[acp] methyl ester <=> Enoylglutaryl-[acp] methyl ester + H2O (R10117, EC 4.2.1.59). Catalysed by 3-hydroxyacyl-[acyl-carrier-protein] dehydratase: FPR_14910.
5) Enoylglutaryl-[acp] methyl ester => Glutaryl-[acp] methyl ester. Reaction R10118. No gene is listed for this step.
6) Glutaryl-[acp] methyl ester => 3-Ketopimeloyl-[acp] methyl ester. Glutaryl-[acp] methyl ester + Malonyl-[acyl-carrier protein] <=> 3-Ketopimeloyl-[acp] methyl ester + CO2 + Acyl-carrier protein (R10119, EC 2.3.1.179). Catalysed by 3-oxoacyl-[acyl-carrier-protein] synthase II: FPR_14900.
7) 3-Ketopimeloyl-[acp] methyl ester => 3-Hydroxypimeloyl-[acp] methyl ester. 3-Ketopimeloyl-[acp] methyl ester + NADPH + H+ <=> 3-Hydroxypimeloyl-[acp] methyl ester + NADP+ (R10120, EC 1.1.1.100). Catalysed by 3-oxoacyl-[acyl-carrier protein] reductase: FPR_14890.
8) 3-Hydroxypimeloyl-[acp] methyl ester => Enoylpimeloyl-[acp] methyl ester. 3-Hydroxypimeloyl-[acp] methyl ester <=> Enoylpimeloyl-[acp] methyl ester + H2O (R10121, EC 4.2.1.59). Catalysed by 3-hydroxyacyl-[acyl-carrier-protein] dehydratase: FPR_14910.
9) Enoylpimeloyl-[acp] methyl ester => Pimeloyl-[acyl-carrier protein] methyl ester. Reaction R10122. No gene is listed for this step.
10) Pimeloyl-[acyl-carrier protein] methyl ester => Pimeloyl-[acyl-carrier protein]. Reaction R09725. No gene is listed for this step.

Further reactions
Biotin => Biotinyl-5'-AMP. ATP + Biotin <=> Diphosphate + Biotinyl-5'-AMP (R01074, EC 6.3.4.15). Catalysed by BirA family transcriptional regulator, biotin operon repressor / biotin---[acetyl-CoA-carboxylase] ligase: FPR_09320.
Biotinyl-5'-AMP => Holo-[carboxylase]. Biotinyl-5'-AMP + Apo-[carboxylase] <=> AMP + Holo-[carboxylase] (R05145, EC 6.3.4.15). Catalysed by BirA family transcriptional regulator, biotin operon repressor / biotin---[acetyl-CoA-carboxylase] ligase: FPR_09320.

The pathway described above: Biotin metabolism - Faecalibacterium prausnitzii SL3/3
KEGG pathway fpa00780
Class: Metabolism > Metabolism of cofactors and vitamins
